Organism: Tremella mesenterica. Proteins placed by automatic annotation (unreviewed entries).

Sub-pathway: (R)-pantoate from 3-methyl-2-oxobutanoate
Step 1 of 2: 3-methyl-2-oxobutanoate hydroxymethyltransferase (EC 2.1.2.11). Genes: M231_08083 (A0A4Q1B7W0)
  (6R)-5,10-methylene-5,6,7,8-tetrahydrofolate + 3-methyl-2-oxobutanoate + H2O = 2-dehydropantoate + (6S)-5,6,7,8-tetrahydrofolate [RHEA:11824]

Sub-pathway: (R)-pantothenate from (R)-pantoate and beta-alanine
Step 1 of 1: pantoate--beta-alanine ligase (AMP-forming) (EC 6.3.2.1). Genes: M231_00557 (A0A4Q1BVM6)
  (R)-pantoate + beta-alanine + ATP = (R)-pantothenate + AMP + diphosphate + H(+) [RHEA:10912]

Pathway: (R)-pantothenate biosynthesis (cofactor biosynthesis) in Tremella mesenterica.
